Isoleucine, leucine, valine biosynthesis in Komagataeibacter xylinus E25

Genome GCF_000550765.1 (Alphaproteobacteria); 10 of 11 orthologous groups present.

- IlvA, Threonine deaminase (COG1171; EC 4.3.1.19): H845_RS10545 (WP_025439027.1, 398 aa)
  L-threonine = 2-oxobutanoate + NH4(+)
- IlvB, Acetolactate synthase large subunit (COG0028; EC 2.2.1.6): H845_RS00185 (WP_025437140.1, 606 aa), H845_RS03350 (WP_025437721.1, 566 aa), H845_RS12840 (WP_025439433.1, 563 aa), H845_RS16915 (WP_025440067.1, 595 aa)
  2 pyruvate + H(+) = (2S)-2-acetolactate + CO2
- IlvH, Acetolactate synthase small subunit (COG0440; EC 2.2.1.6): H845_RS00190 (WP_025437141.1, 171 aa)
  2 pyruvate + H(+) = (2S)-2-acetolactate + CO2
- IlvC, Ketol-acid reductoisomerase (COG0059; EC 1.1.1.86): H845_RS00195 (WP_025437142.1, 339 aa)
  (1) (2R)-2,3-dihydroxy-3-methylbutanoate + NADP(+) = (2S)-2-acetolactate + NADPH + H(+). (2) (2R,3R)-2,3-dihydroxy-3-methylpentanoate + NADP(+) = (S)-2-ethyl-2-hydroxy-3-oxobutanoate + NADPH + H(+)
- IlvD, Dihydroxyacid dehydratase (COG0129; EC 4.2.1.9): H845_RS01825 (WP_025437436.1, 612 aa), H845_RS06765 (WP_095666510.1, 587 aa), H845_RS13900 (WP_025439609.1, 620 aa)
  (2R)-2,3-dihydroxy-3-methylbutanoate = 3-methyl-2-oxobutanoate + H2O
- LeuA, Isopropylmalate synthase (COG0119; EC 2.3.3.13): H845_RS01760 (WP_025437423.1, 524 aa)
  3-methyl-2-oxobutanoate + acetyl-CoA + H2O = (2S)-2-isopropylmalate + CoA + H(+)
- LeuC, 3-isopropylmalate dehydratase large subunit (COG0065; EC 4.2.1.33): H845_RS10125 (WP_025438950.1, 467 aa)
  (2R,3S)-3-isopropylmalate = (2S)-2-isopropylmalate
- LeuD, 3-isopropylmalate dehydratase small subunit (COG0066; EC 4.2.1.33): H845_RS10120 (WP_025438949.1, 207 aa)
  (2R,3S)-3-isopropylmalate = (2S)-2-isopropylmalate
- IlvE, Branched-chain amino acid aminotransferase (COG0115; EC 2.6.1.42): H845_RS14490 (WP_025439711.1, 363 aa), H845_RS15475 (WP_025439888.1, 270 aa)
  L-leucine + 2-oxoglutarate = 4-methyl-2-oxopentanoate + L-glutamate
- AspB, Alanine aminotransferase (COG0436; EC 2.6.1.2): H845_RS06890 (WP_025438366.1, 400 aa), H845_RS10260 (WP_025438976.1, 408 aa), H845_RS10265 (WP_025438977.1, 400 aa), H845_RS11575 (WP_025439202.1, 405 aa), H845_RS12390 (WP_025439351.1, 413 aa), H845_RS13955 (WP_025439618.1, 401 aa), H845_RS17430 (WP_025440152.1, 386 aa)
  L-alanine + 2-oxoglutarate = pyruvate + L-glutamate
Not found in this genome: TyrB (COG1448)
